Coenzyme metabolism > coenzyme A biosynthesis > pantothenate kinase
Lonicera japonica, MapMan bin assignment (PLAZA 5.0)

Identifier: 7.4.2
Parent bin: Coenzyme metabolism > coenzyme A biosynthesis

Genes assigned to this bin (2):
- Lj3A1054T80
- Lj5A125G66
